Pathway: torasemide pharmacodynamics pathway
Species: Rattus rattus
Database: Rat Genome Database Pathway Ontology annotations
Description: The pathway of torasemide-target interaction and of the biochemical or physiological responses to drug. Genetic variations can cause differences in the response of the organism to the drug.
Identifier: PW:0002252
Parent terms: is a torasemide drug pathway
Evidence codes: ISO sequence orthology

Genes annotated directly: ISO from SMPDB (30):
Aqp1, Aqp2, Aqp3, Atp1a1, Atp1a3, Atp1b1, Atp1b2, Atp1b3, Atp1b4, Fxyd2, Nr3c2, Scnn1a, Scnn1b, Scnn1g, Slc12a1, Slc12a3, Slc12a6, Slc14a2, Slc1a1, Slc22a2, Slc22a6, Slc38a4, Slc3a1, Slc3a2, Slc6a20,
Slc7a5, Slc7a6, Slc7a7, Slc7a8, Slc7a9
